Peptidoglycan biosynthesis in Capnocytophaga canis

Class: Cell wall biogenesis. Proteins placed by automatic annotation (unreviewed entries).

Member: D-alanine--D-alanine ligase (EC 6.3.2.4). Genes: ddl (CCAND38_430051, A0A0B7IBW6)
  2 D-alanine + ATP = D-alanyl-D-alanine + ADP + phosphate + H(+) [RHEA:11224]
Member: UDP-N-acetylmuramate dehydrogenase (EC 1.3.1.98). Genes: murB (CCAND38_60007, A0A0B7I921)
  UDP-N-acetyl-alpha-D-muramate + NADP(+) = UDP-N-acetyl-3-O-(1-carboxyvinyl)-alpha-D-glucosamine + NADPH + H(+) [RHEA:12248]
Member: glutamate racemase (EC 5.1.1.3). Genes: murI (CCAND38_120020, A0A0B7IWB4)
  L-glutamate = D-glutamate [RHEA:12813]
Member: UDP-N-acetylmuramoyl-L-alanine--D-glutamate ligase (EC 6.3.2.9). Genes: murD (CCAND38_290033, A0A0B7I1G5)
  UDP-N-acetyl-alpha-D-muramoyl-L-alanine + D-glutamate + ATP = UDP-N-acetyl-alpha-D-muramoyl-L-alanyl-D-glutamate + ADP + phosphate + H(+) [RHEA:16429]
Member: UDP-N-acetylglucosamine 1-carboxyvinyltransferase (EC 2.5.1.7). Genes: murA (CCAND38_80094, A0A0B7I5A2)
  phosphoenolpyruvate + UDP-N-acetyl-alpha-D-glucosamine = UDP-N-acetyl-3-O-(1-carboxyvinyl)-alpha-D-glucosamine + phosphate [RHEA:18681]
Member: UDP-N-acetylmuramate--L-alanine ligase (EC 6.3.2.8). Genes: murC (CCAND38_30024, A0A0B7I2D9)
  UDP-N-acetyl-alpha-D-muramate + L-alanine + ATP = UDP-N-acetyl-alpha-D-muramoyl-L-alanine + ADP + phosphate + H(+) [RHEA:23372]
Member: UDP-N-acetylmuramoyl-L-alanyl-D-glutamate--2,6-diaminopimelate ligase (EC 6.3.2.13). Genes: murE (CCAND38_290026, A0A0B7I6U6)
  UDP-N-acetyl-alpha-D-muramoyl-L-alanyl-D-glutamate + meso-2,6-diaminopimelate + ATP = UDP-N-acetyl-alpha-D-muramoyl-L-alanyl-gamma-D-glutamyl-meso-2,6-diaminopimelate + ADP + phosphate + H(+) [RHEA:23676]
Member: UDP-N-acetylmuramoyl-tripeptide--D-alanyl-D-alanine ligase (EC 6.3.2.10). Genes: murF (CCAND38_380015, A0A0B7I9Y0)
  D-alanyl-D-alanine + UDP-N-acetyl-alpha-D-muramoyl-L-alanyl-gamma-D-glutamyl-meso-2,6-diaminopimelate + ATP = UDP-N-acetyl-alpha-D-muramoyl-L-alanyl-gamma-D-glutamyl-meso-2,6-diaminopimeloyl-D-alanyl-D-alanine + ADP + phosphate + H(+) [RHEA:28374]
Member: phospho-N-acetylmuramoyl-pentapeptide-transferase (EC 2.7.8.13). Genes: mraY (CCAND38_290030, A0A0B7I6V5)
  UDP-N-acetyl-alpha-D-muramoyl-L-alanyl-gamma-D-glutamyl-meso-2,6-diaminopimeloyl-D-alanyl-D-alanine + di-trans,octa-cis-undecaprenyl phosphate = di-trans,octa-cis-undecaprenyl diphospho-N-acetyl-alpha-D-muramoyl-L-alanyl-D-glutamyl-meso-2,6-diaminopimeloyl-D-alanyl-D-alanine + UMP [RHEA:28386]
Member: undecaprenyldiphospho-muramoylpentapeptide beta-N-acetylglucosaminyltransferase (EC 2.4.1.227). Genes: murG (CCAND38_30028, A0A0B7I510)
  di-trans,octa-cis-undecaprenyl diphospho-N-acetyl-alpha-D-muramoyl-L-alanyl-D-glutamyl-meso-2,6-diaminopimeloyl-D-alanyl-D-alanine + UDP-N-acetyl-alpha-D-glucosamine = di-trans,octa-cis-undecaprenyl diphospho-[N-acetyl-alpha-D-glucosaminyl-(1->4)]-N-acetyl-alpha-D-muramoyl-L-alanyl-D-glutamyl-meso-2,6-diaminopimeloyl-D-alanyl-D-alanine + UDP + H(+) [RHEA:31227]
Other members. Genes: CCAND38_80066 (A0A0B7IBL7)
